Menaquinone biosynthesis in Balaenoptera physalus

Class: Quinol/quinone metabolism. Proteins placed by automatic annotation (unreviewed entries).

Member: 4-hydroxybenzoate polyprenyltransferase (EC 2.5.1.39). Genes: E2I00_010277 (A0A643CJ21)
  menadiol + (2E,6E,10E)-geranylgeranyl diphosphate = menaquinol-4 + diphosphate [RHEA:74083]
  all-trans-decaprenyl diphosphate + 4-hydroxybenzoate = 4-hydroxy-3-(all-trans-decaprenyl)benzoate + diphosphate [RHEA:44564]
